Urea degradation in Schizosaccharomyces octosporus yFS286

Class: Nitrogen metabolism. Proteins placed by automatic annotation (unreviewed entries).

Sub-pathway: CO(2) and NH(3) from urea (urease route)
Step 1 of 1: urease (EC 3.5.1.5). Genes: SOCG_00596 (S9RFH0)
  urea + 2 H2O + H(+) = hydrogencarbonate + 2 NH4(+) [RHEA:20557]
